3-deoxy-D-manno-octulosonate biosynthesis in alpha proteobacterium IMCC14465

Class: Carbohydrate biosynthesis. Proteins placed by automatic annotation (unreviewed entries).

Sub-pathway: 3-deoxy-D-manno-octulosonate from D-ribulose 5-phosphate
Step 2 of 3: 3-deoxy-8-phosphooctulonate synthase (EC 2.5.1.55). Genes: IMCC14465_00250 (J9DJT6)
  D-arabinose 5-phosphate + phosphoenolpyruvate + H2O = 3-deoxy-alpha-D-manno-2-octulosonate-8-phosphate + phosphate [RHEA:14053]
